Isoleucine, leucine, valine biosynthesis in Pleomorphomonas SM30

Genome GCA_003966995.1 (Alphaproteobacteria); 10 of 11 orthologous groups present.

- IlvA, Threonine deaminase (COG1171; EC 4.3.1.19): OHA_1_00068 (BBE70504.1, 309 aa), OHA_1_00296 (BBE70732.1, 404 aa), OHA_1_03074 (BBE73462.1, 421 aa), OHA_1_04373 (BBE74737.1, 327 aa)
- IlvB, Acetolactate synthase large subunit (COG0028; EC 2.2.1.6): OHA_1_00688 (BBE71118.1, 554 aa), OHA_1_01385 (BBE71802.1, 545 aa), OHA_1_02661 (BBE73055.1, 518 aa), OHA_1_03628 (BBE74002.1, 593 aa), OHA_1_04212 (BBE74579.1, 587 aa), OHA_2_00001 (BBE74800.1, 593 aa)
- IlvH, Acetolactate synthase small subunit (COG0440; EC 2.2.1.6): OHA_1_04213 (BBE74580.1, 183 aa)
- IlvC, Ketol-acid reductoisomerase (COG0059; EC 1.1.1.86): OHA_1_04219 (BBE74585.1, 339 aa)
- IlvD, Dihydroxyacid dehydratase (COG0129; EC 4.2.1.9): OHA_1_01200 (BBE71621.1, 575 aa), OHA_1_03759 (BBE74131.1, 617 aa), OHA_1_03908 (BBE74278.1, 589 aa), OHA_1_04367 (BBE74731.1, 604 aa)
- LeuA, Isopropylmalate synthase (COG0119; EC 2.3.3.13): OHA_1_00377 (BBE70810.1, 534 aa), OHA_1_01553 (BBE71967.1, 381 aa), OHA_1_04229 (BBE74595.1, 520 aa)
- LeuC, 3-isopropylmalate dehydratase large subunit (COG0065; EC 4.2.1.33): OHA_1_03087 (BBE73474.1, 469 aa)
- LeuD, 3-isopropylmalate dehydratase small subunit (COG0066; EC 4.2.1.33): OHA_1_02636 (BBE73031.1, 201 aa)
- IlvE, Branched-chain amino acid aminotransferase (COG0115; EC 2.6.1.42): OHA_1_00891 (BBE71318.1, 287 aa), OHA_1_00946 (BBE71372.1, 278 aa), OHA_1_01685 (BBE72098.1, 284 aa), OHA_1_02202 (BBE72604.1, 298 aa), OHA_1_03913 (BBE74283.1, 318 aa)
- AspB, Alanine aminotransferase (COG0436; EC 2.6.1.2): OHA_1_00542 (BBE70973.1, 382 aa), OHA_1_01019 (BBE71445.1, 409 aa), OHA_1_01339 (BBE71756.1, 393 aa), OHA_1_02621 (BBE73016.1, 410 aa), OHA_1_03055 (BBE73444.1, 399 aa), OHA_1_03071 (BBE73459.1, 387 aa), OHA_1_03756 (BBE74128.1, 400 aa), OHA_1_03785 (BBE74157.1, 402 aa)
Not found in this genome: TyrB (COG1448)
